Gemmobacter-aquarius (paromita98/RECONSTRUCTION-OF-GENOME-SCALE-METABOLIC-MODEL): L-tryptophan degradation VI (via tryptamine)
Organism: Paragemmobacter aquarius
19 reactions.

reaction | equation | compartment | EC | gene rule | PMID
rxn00484_c0: L-Tryptophan decarboxy-lyase | H+ + L-Tryptophan -> CO2 + Tryptamine | cytosol | 4.1.1.28, 4.1.1.26, 4.1.1.27 | - | -
rxn01564_c0: Tryptamine:oxygen oxidoreductase(deaminating)(flavin-containing) | H2O + O2 + Tryptamine -> H2O2 + NH3 + Indoleacetaldehyde | cytosol | 1.4.3.4, 1.4.3.9 | - | -
rxn01715_c0: Tyramine:oxygen oxidoreductase(deaminating)(flavin-containing) | H2O + O2 + Tyramine -> H2O2 + NH3 + 4-Hydroxyphenylacetaldehyde | cytosol | 1.4.3.4, 1.4.3.9 | - | -
rxn01833_c0: Aminoacetone:oxygen oxidoreductase(deaminating)(flavin-containing) | H2O + O2 + Aminoacetone -> H2O2 + NH3 + 2-Oxopropanal | cytosol | 1.4.3.4, 1.4.3.9 | - | -
rxn01836_c0: 4-[(1R)-2-Amino-1-hydroxyethyl]-1,2-benzenediol:oxygen oxidoreductase(deaminating)(flavin-containing) | H2O + O2 + Arterenol -> H2O2 + NH3 + 3,4-Dihydroxymandelaldehyde | cytosol | 1.4.3.4, 1.4.3.9 | - | -
rxn01903_c0: Phenethylamine:oxygen oxidoreductase (deaminating) | H2O + O2 + Phenethylamine -> H2O2 + NH3 + alpha-Tolualdehyde | cytosol | 1.4.3.4, 1.4.3.9 | - | -
rxn02081_c0: 5-Hydroxytryptamine:oxygen oxidoreductase(deaminating)(flavin-containing) | H2O + O2 + Serotonin -> H2O2 + NH3 + 5-Hydroxyindoleacetaldehyde | cytosol | 1.4.3.4, 1.4.3.9 | - | -
rxn02087_c0: 4-[(1R)-1-Hydroxy-2-(methylamino)ethyl]-1,2-benzenediol:oxygen oxidoreductase(deaminating)(flavin-containing) | H2O + O2 + L-Adrenaline -> H2O2 + Methanamine + 3,4-Dihydroxymandelaldehyde | cytosol | 1.4.3.4, 1.4.3.9 | - | -
rxn02826_c0: N-Acetylputrescine:oxygen oxidoreductase(deaminating)(flavin-containing) | H2O + O2 + N-Acetylputrescine -> H2O2 + NH3 + N4-Acetylaminobutanal | cytosol | 1.4.3.4, 1.4.3.9 | - | -
rxn02993_c0: 4-(2-Aminoethyl)-1,2-benzenediol:oxygen oxidoreductase(deaminating)(flavin-containing) | H2O + O2 + Dopamine -> H2O2 + NH3 + Protocatechuatealdehyde | cytosol | 1.4.3.4, 1.4.3.9 | - | -
rxn03195_c0: N-Methylhistamine:oxygen oxidoreductase (deaminating) (copper-containing) | H2O + O2 + 3-Methylhistamine -> H2O2 + NH3 + Methylimidazoleacetaldehyde | cytosol | 1.4.3.4, 1.4.3.9 | - | -
rxn03342_c0: 3-Methoxytyramine:oxygen oxidoreductase (deaminating) (copper-containing) | H2O + O2 + 3-Methoxytyramine -> H2O2 + NH3 + 3-Methoxy-4-hydroxyphenylacetaldehyde | cytosol | 1.4.3.4, 1.4.3.9 | - | -
rxn03345_c0: L-Normetanephrine:oxygen oxidoreductase (deaminating) (copper-containing) | H2O + O2 + L-Normetanephrine -> H2O2 + NH3 + 3-Methoxy-4-hydroxyphenylglycolaldehyde | cytosol | 1.4.3.4, 1.4.3.9 | - | -
rxn03346_c0: L-Metanephrine:oxygen oxidoreductase (deaminating) (flavin-containing) | H2O + O2 + L-Metanephrine -> H2O2 + Methanamine + 3-Methoxy-4-hydroxyphenylglycolaldehyde | cytosol | 1.4.3.4, 1.4.3.9 | - | -
rxn03358_c0: 3-Hydroxykynurenamine:oxygen oxidoreductase(deaminating)(flavin-containing) | O2 + 3-Hydroxykynurenamine -> H2O2 + NH3 + Quinoline-4,8-diol | cytosol | 1.4.3.4, 1.4.3.9 | - | -
rxn03359_c0: 5-Hydroxykynurenamine:oxygen oxidoreductase(deaminating)(flavin-containing) | O2 + 5-Hydroxykynurenamine -> H2O2 + NH3 + Quinoline-4,6-diol | cytosol | 1.4.3.4, 1.4.3.9 | - | -
rxn11875_c0: didemethylcitalopram:oxygen oxidoreductase(deaminating)(flavin-containing) | H2O + O2 + Didemethylcitalopram -> H2O2 + NH3 + Citalopram aldehyde | cytosol | 1.4.3.4, 1.4.3.9 | - | -
rxn12038_c0: Citalopram:oxygen oxidoreductase(deaminating)(flavin-containing) | H2O + O2 + Citalopram -> H2O2 + (CH3)2NH + Citalopram aldehyde | cytosol | 1.4.3.4, 1.4.3.9 | - | -
rxn12039_c0: Demethylcitalopram:oxygen oxidoreductase(deaminating)(flavin-containing) | H2O + O2 + Demethylcitalopram -> H2O2 + Methanamine + Citalopram aldehyde | cytosol | 1.4.3.4, 1.4.3.9 | - | -